A KEGG organism pathway
Organism: Actinobaculum sp. 313 (Prokaryotes > Bacteria > Actinomycetota > Actinobaculum)
Derived from the reference map by orthology, which does not show that the pathway is active here.

Reaction sequence 1 (genes listed for only part of it)
1. GTP => Formamidopyrimidine nucleoside triphosphate. GTP + H2O <=> Formamidopyrimidine nucleoside triphosphate (R00428, EC 3.5.4.16). Catalysed by GTP cyclohydrolase IA: folE (DDD63_09845).
2. Formamidopyrimidine nucleoside triphosphate => 2,5-Diaminopyrimidine nucleoside triphosphate. Formamidopyrimidine nucleoside triphosphate + H2O <=> 2,5-Diaminopyrimidine nucleoside triphosphate + Formate (R05046, EC 3.5.4.16). Catalysed by GTP cyclohydrolase IA: folE.
3. 2,5-Diaminopyrimidine nucleoside triphosphate <=> 2,5-Diamino-6-(5'-triphosphoryl-3',4'-trihydroxy-2'-oxopentyl)-amino-4-oxopyrimidine (R05048, EC 3.5.4.16). Catalysed by GTP cyclohydrolase IA: folE.
4. 2,5-Diamino-6-(5'-triphosphoryl-3',4'-trihydroxy-2'-oxopentyl)-amino-4-oxopyrimidine => 7,8-Dihydroneopterin 3'-triphosphate. 7,8-Dihydroneopterin 3'-triphosphate + H2O <=> 2,5-Diamino-6-(5'-triphosphoryl-3',4'-trihydroxy-2'-oxopentyl)-amino-4-oxopyrimidine (R04639, EC 3.5.4.16). Catalysed by GTP cyclohydrolase IA: folE.
5. 7,8-Dihydroneopterin 3'-triphosphate => Dihydroneopterin phosphate. Reaction R04638. No gene is listed for this step.
6. Dihydroneopterin phosphate => 7,8-Dihydroneopterin. Reaction R04621. No gene is listed for this step.
7. 7,8-Dihydroneopterin => 6-(Hydroxymethyl)-7,8-dihydropterin. 7,8-Dihydroneopterin <=> Glycolaldehyde + 6-(Hydroxymethyl)-7,8-dihydropterin (R03504, EC 4.1.2.25). Catalysed by dihydroneopterin aldolase / 2-amino-4-hydroxy-6-hydroxymethyldihydropteridine diphosphokinase: DDD63_09835.
8. 6-(Hydroxymethyl)-7,8-dihydropterin => 6-Hydroxymethyl-7,8-dihydropterin diphosphate. ATP + 6-(Hydroxymethyl)-7,8-dihydropterin <=> AMP + 6-Hydroxymethyl-7,8-dihydropterin diphosphate (R03503, EC 2.7.6.3). Catalysed by dihydroneopterin aldolase / 2-amino-4-hydroxy-6-hydroxymethyldihydropteridine diphosphokinase: DDD63_09835.
9. From the product of step 7: 6-(Hydroxymethyl)-7,8-dihydropterin => Dihydropteroate. 6-(Hydroxymethyl)-7,8-dihydropterin + 4-Aminobenzoate <=> Dihydropteroate + H2O (R03066, EC 2.5.1.15). Catalysed by dihydropteroate synthase: folP (DDD63_09840).
10. From the product of step 8: 6-Hydroxymethyl-7,8-dihydropterin diphosphate => Dihydropteroate. 6-Hydroxymethyl-7,8-dihydropterin diphosphate + 4-Aminobenzoate <=> Diphosphate + Dihydropteroate (R03067, EC 2.5.1.15). Catalysed by dihydropteroate synthase: folP.
11. Dihydropteroate => Dihydrofolate. ATP + Dihydropteroate + L-Glutamate <=> ADP + Orthophosphate + Dihydrofolate (R02237, EC 6.3.2.12, 6.3.2.17). Catalysed by dihydrofolate synthase / folylpolyglutamate synthase: DDD63_08185.
12. Dihydrofolate <=> Tetrahydrofolate. Tetrahydrofolate + NAD+ <=> Dihydrofolate + NADH + H+ (R00936, EC 1.5.1.3). Catalysed by dihydrofolate reductase: DDD63_08865. Alternatively: Tetrahydrofolate + NADP+ <=> Dihydrofolate + NADPH + H+ (R00939, EC 1.5.1.3). Catalysed by dihydrofolate reductase: DDD63_08865.

Further reactions
GTP => 2,5-Diamino-6-(5-phospho-D-ribosylamino)pyrimidin-4(3H)-one. GTP + 4 H2O <=> Formate + 2,5-Diamino-6-(5-phospho-D-ribosylamino)pyrimidin-4(3H)-one + 2 Orthophosphate (R00425, EC 3.5.4.25). Catalysed by 3,4-dihydroxy 2-butanone 4-phosphate synthase / GTP cyclohydrolase II: DDD63_05275.
GTP => (8S)-3',8-Cyclo-7,8-dihydroguanosine 5'-triphosphate. GTP + S-Adenosyl-L-methionine + Reduced acceptor <=> (8S)-3',8-Cyclo-7,8-dihydroguanosine 5'-triphosphate + 5'-Deoxyadenosine + L-Methionine + Acceptor (R09394, EC 4.1.99.22). Catalysed by GTP 3',8-cyclase: DDD63_01080.
Adenylated molybdopterin => Molybdoenzyme molybdenum cofactor. Adenylated molybdopterin + Molybdate <=> Molybdoenzyme molybdenum cofactor + AMP + H2O (R09735, EC 2.10.1.1). Catalysed by molybdopterin molybdotransferase: DDD63_01100.
Dihydrofolate <=> Folate. Dihydrofolate + NAD+ <=> Folate + NADH + H+ (R02235, EC 1.5.1.3). Catalysed by dihydrofolate reductase: DDD63_08865.
Folate => Tetrahydrofolate. Tetrahydrofolate + 2 NAD+ <=> Folate + 2 NADH + 2 H+ (R00937, EC 1.5.1.3). Catalysed by dihydrofolate reductase: DDD63_08865.
Tetrahydrofolate <=> THF-L-glutamate. ATP + Tetrahydrofolate + L-Glutamate <=> ADP + Orthophosphate + THF-L-glutamate (R00942, EC 6.3.2.17). Catalysed by dihydrofolate synthase / folylpolyglutamate synthase: DDD63_08185.
Folate => Tetrahydrofolate. Tetrahydrofolate + 2 NADP+ <=> Folate + 2 NADPH + 2 H+ (R00940, EC 1.5.1.3). Catalysed by dihydrofolate reductase: DDD63_08865.
Dihydrofolate <=> Folate. Dihydrofolate + NADP+ <=> Folate + NADPH + H+ (R02236, EC 1.5.1.3). Catalysed by dihydrofolate reductase: DDD63_08865.
7,8-Dihydrobiopterin => Tetrahydrobiopterin. Tetrahydrobiopterin + NADP+ <=> 7,8-Dihydrobiopterin + NADPH + H+ (R11765, EC 1.5.1.3). Catalysed by dihydrofolate reductase: DDD63_08865.
Chorismate => 4-Amino-4-deoxychorismate. Chorismate + L-Glutamine <=> 4-Amino-4-deoxychorismate + L-Glutamate (R01716, EC 2.6.1.85). Catalysed by para-aminobenzoate synthetase component II: DDD63_00155.
THF-polyglutamate <=> THF-polyglutamate. ATP + THF-polyglutamate(n) + L-Glutamate <=> ADP + Orthophosphate + THF-polyglutamate(n+1) (R04241, EC 6.3.2.17). Catalysed by dihydrofolate synthase / folylpolyglutamate synthase: DDD63_08185.

Name of this pathway: Folate biosynthesis - Actinobaculum sp. 313
KEGG pathway actt00790
Class: Metabolism > Metabolism of cofactors and vitamins
